glycine biosynthesis

Organism: Quercus lobata
Source: ValleyoakCyc enzyme list, placed on PMN pathways by enzyme name (computationally predicted pathway/genome database)

Identifier: GLYSYN2-PWY
Pathway class: Glycine Biosynthesis
Linked pathways: L-threonine -> L-threonine biosynthesis; L-serine -> L-serine biosynthesis I
Evidence in the reference record: computational

Summary (from the reference record of this pathway):
In plants, glycine can be generated from at least three routes. One involves serine hydroxymethyltransferase. Serine hydroxymethyltransferase catalyzes a reversible reaction, the interconversion of serine and glycine. The reaction equilibrium slightly favors glycine production. In leaves, during photorespiration when the high concentration of glycine is produced, the reaction is driven towards serine biosynthesis. In roots and other non-photorespiratory tissues, the enzyme more likely contributes to glycine biosynthesis. The Arabidopsis genome has at least five predicted serine hydroxymethyltransferase genes. Two of them have mitochondrial targeting signals, and the other three don't have any organelle targeting signals and probably cytosolic[PMID 10806255]. However, their molecular functions and in vivo roles remain to be characterized. Another route of glycine biosynthesis is via threonine aldolase, which converts threonine to glycine and acetaldehyde. There are two genes in Arabidopsis encoding functional threonine aldolase. Knock-out mutants of THA1 have a 50-fold buildup of threonine and a 50% decrease of glycine content in seedlings. Knock-out mutants of THA2 is lethal. The THA2 mutant can be rescued by overproduction of threonine deaminase, another route of threonine degradation, indicating that over-accumulation of threonine rather than the decrease of glycine causes the lethal phenotype. It also indicates that glycine production via the threonine aldolase route is not essential in Arabidopsis[PMID 17172352]. Glycine can also be produced from glyoxylate by glyoxylate aminotransferase. There are at least two distinct types of glyoxylate aminotransferase activities in plants. One has primarily serine:glyoxylate aminotransferase activity, the other exhibits primarily glutamate:glyoxylate aminotransferase activity. In Arabidopsis, a single gene, AGT1, encodes the former enzyme, whereas two genes AOAT1 (GGAT1) and AOAT2 (GGAT2) are responsible for the later enzyme activity. Mutations of AGT1 or AOAT1 indicate that both genes are important for photorespiration in the peroxisome[PMID 11309139, 12631323].

Steps:
1. L-glutamate + glyoxylate <=> 2-oxoglutarate + glycine (EC 2.6.1.4; GLYCINE-AMINOTRANSFERASE-RXN)
   enzyme: glycine transaminase, encoded by QL03P058498, QL01P017697
2. glyoxylate + L-serine <=> glycine + hydroxypyruvate (EC 2.6.1.45; SERINE-GLYOXYLATE-AMINOTRANSFERASE-RXN)
   enzyme: serine-glyoxylate aminotransferase, encoded by QL01P017697
3. L-threonine <=> glycine + acetaldehyde (EC 4.1.2.48, 4.1.2.5; THREONINE-ALDOLASE-RXN)
   enzyme: threonine aldolase, encoded by QL03P030803
4. L-serine + a tetrahydrofolate <=> glycine + a 5,10-methylenetetrahydrofolate + H2O (EC 2.1.2.1; GLYOHMETRANS-RXN)
   enzyme: 5,10-methylenetetrahydrofolate:glycine hydroxymethyltransferase, encoded by QL05P000849, QL05P001139, QL06P025780, QL06P037307, QL06P037328, QL08P016926, QL08P057033, QL02P001520, QL09P023356, QL02P065562, QL02P099368, QL12P023387, QL12P035455, QL12P039952, QL93P0869_0065, QL93P1879_0003, QL93P2009_0008

Genes (20): AOAT2, AGT, THA1, QL05P000849, QL05P001139, QL06P025780, QL06P037307, QL06P037328, QL08P016926, QL08P057033, SHM3, QL09P023356, QL02P065562, QL02P099368, QL12P023387, SHM7, QL12P039952, QL93P0869_0065, QL93P1879_0003, QL93P2009_0008
